Pentose phosphate pathway in Glaesserella parasuis

Class: Carbohydrate degradation. Proteins placed by automatic annotation (unreviewed entries).

Other members. Genes: 6pgd (A1BST5), A1BSU0, A1BSV2, A1BSX0, A1BSY8, A1BT00, A1BT11, A1BT45
